AGORA2 Pseudomonas alcaliphila 34: Heme synthesis
Organism: Pseudomonas alcaliphila 34
9 reactions and 9 genes.
Reactions are grouped by the subsystem they have in other AGORA2 strains.

reaction | equation | compartment | EC | gene rule | PMID
Ferrochelatase, Cytosol | Fe2+ + Protoporphyrin => 2 H+ + Protoheme | cytoplasm | - | g.25866.CDS.3578 | -
Heme O synthase | Farnesyl diphosphate + H2O + Protoheme => Heme O + Diphosphate | cytoplasm | 2.5.1.- | g.25866.CDS.3955 or g.25866.CDS.1584 | -
glutamate-1-semialdehyde aminotransferase | L-Glutamate 1-semialdehyde <=> 5-Amino-4-oxopentanoate | cytoplasm | 5.4.3.8 | g.25866.CDS.474 | -
Porphobilinogen Synthase | 2 5-Amino-4-oxopentanoate => 2 H2O + H+ + Porphobilinogen | cytoplasm | 4.2.1.24 | g.25866.CDS.3188 | -
Hydroxymethylbilane Synthase | H2O + 4 Porphobilinogen => Hydroxymethylbilane + 4 Ammonium | cytoplasm | 2.5.1.61, 4.3.1.8 | g.25866.CDS.3455 | -
Uroporphyrinogen-Iii Synthase | Hydroxymethylbilane => H2O + Uroporphyrinogen III | cytoplasm | 4.2.1.75 | g.25866.CDS.3131 | -
Uroporphyrinogen Decarboxylase (Uroporphyrinogen Iii) | 4 H+ + Uroporphyrinogen III => 4 CO2 + Coproporphyrinogen III | cytoplasm | 4.1.1.37 | g.25866.CDS.4785 | -
Coproporphyrinogen Oxidase (O2 Required) | Coproporphyrinogen III + 2 H+ + O2 => 2 CO2 + 2 H2O + Protoporphyrinogen IX | cytoplasm | 1.3.3.3 | g.25866.CDS.1414 | -
uroporphyrinogen decarboxylase (uroporphyrinogen I) | UroporphyrinogenI + 4 H+ => 4 CO2 + Coproporphyrinogen I | cytoplasm | 4.1.1.37 | g.25866.CDS.4785 | -

Genes: g.25866.CDS.1414, g.25866.CDS.3578, g.25866.CDS.474, g.25866.CDS.3955, g.25866.CDS.1584, g.25866.CDS.3455, g.25866.CDS.3188, g.25866.CDS.3131, g.25866.CDS.4785